Organism: Jonesia denitrificans DSM 20603. Proteins placed by automatic annotation (unreviewed entries).

Sub-pathway: L-leucine from 3-methyl-2-oxobutanoate
Step 1 of 4: 2-isopropylmalate synthase (EC 2.3.3.13). Genes: leuA (Jden_1540, C7R518)
  3-methyl-2-oxobutanoate + acetyl-CoA + H2O = (2S)-2-isopropylmalate + CoA + H(+) [RHEA:21524]
Step 3 of 4: 3-isopropylmalate dehydrogenase (EC 1.1.1.85). Genes: leuB (Jden_1704, C7QYW1)
  (2R,3S)-3-isopropylmalate + NAD(+) = 4-methyl-2-oxopentanoate + CO2 + NADH [RHEA:32271]
Step 4 of 4: branched-chain-amino-acid transaminase (EC 2.6.1.42). Genes: Jden_1703 (C7QYW0)
  L-valine + 2-oxoglutarate = 3-methyl-2-oxobutanoate + L-glutamate [RHEA:24813]
  L-leucine + 2-oxoglutarate = 4-methyl-2-oxopentanoate + L-glutamate [RHEA:18321]
  L-isoleucine + 2-oxoglutarate = (S)-3-methyl-2-oxopentanoate + L-glutamate [RHEA:24801]

Pathway: L-leucine biosynthesis (amino-acid biosynthesis) in Jonesia denitrificans DSM 20603.
